TRNA-queuosine biosynthesis in Oceanobacillus chungangensis

Class: tRNA modification. Proteins placed by automatic annotation (unreviewed entries).

Member: preQ1 synthase (EC 1.7.1.13). Genes: queF (CWR45_17575, A0A3D8PHP7)
  7-aminomethyl-7-carbaguanine + 2 NADP(+) = 7-cyano-7-carbaguanine + 2 NADPH + 3 H(+) [RHEA:13409]
Member: tRNA-guanosine(34) preQ1 transglycosylase (EC 2.4.2.29). Genes: tgt (CWR45_02065, A0A3D8Q0C8)
  7-aminomethyl-7-carbaguanine + guanosine(34) in tRNA = 7-aminomethyl-7-carbaguanosine(34) in tRNA + guanine [RHEA:24104]
Member: S-adenosylmethionine:tRNA ribosyltransferase-isomerase (EC 2.4.99.17). Genes: queA (CWR45_02060, A0A3D8Q0V2)
  7-aminomethyl-7-carbaguanosine(34) in tRNA + S-adenosyl-L-methionine = epoxyqueuosine(34) in tRNA + adenine + L-methionine + 2 H(+) [RHEA:32155]
Member: epoxyqueuosine reductase (EC 1.17.99.6). Genes: queG (CWR45_07180, A0A3D8PWC4)
  epoxyqueuosine(34) in tRNA + AH2 = queuosine(34) in tRNA + A + H2O [RHEA:32159]
